# Lipid metabolism > fatty acid biosynthesis > endoplasmic reticulum-localized fatty acid elongase (FAE) system > very long chain fatty acid elongation > catalytic protein (CER2)

Organism: Actinidia chinensis
Source: MapMan bin assignment (PLAZA 5.0)

Genes assigned to this bin (4):
- Actinidia11453
- Actinidia19245
- Actinidia28993
- Actinidia35844

Identifier: 5.1.6.2.1
Parent bin: Lipid metabolism > fatty acid biosynthesis > endoplasmic reticulum-localized fatty acid elongase (FAE) system > very long chain fatty acid elongation
